F775_52406 targets
Aegilops tauschii, PlantRegMap

Method: promoter scan with the factor's binding motif, no further support

Genes with the motif in their promoter (916):
EPlATAG00000010005, F775_04856, F775_28411, F775_18395, F775_01972, F775_01192, F775_21712, F775_12299, F775_09537, EPlATAG00000002237, F775_22134, F775_27968, F775_10280, EPlATAG00000000045, F775_06385, F775_30075, EPlATAG00000001813, F775_06031, F775_09352, F775_31463, F775_43169, F775_43390, F775_01249, F775_11197, F775_22127,
F775_09011, F775_29328, F775_32744, F775_13508, EPlATAG00000000089, F775_29750, F775_12827, EPlATAG00000010078, F775_03839, EPlATAG00000000128, F775_52326, EPlATAG00000001902, F775_30141, F775_21415, F775_04324, F775_26800, F775_10702, EPlATAG00000002395, F775_31228, EPlATAG00000002858, F775_03042, F775_10203, F775_08888, F775_27460, EPlATAG00000010041,
EPlATAG00000001955, F775_26655, F775_18169, F775_22484, F775_02341, F775_18210, F775_14100, F775_13368, F775_30827, F775_29385, F775_15660, F775_19404, F775_23029, F775_13934, EPlATAG00000001723, F775_11993, F775_10007, F775_15246, EPlATAG00000002952, F775_09381, F775_12992, F775_22758, F775_22158, F775_24899, F775_28383,
F775_30153, F775_24068, F775_29194, F775_19940, F775_19236, EPlATAG00000000357, EPlATAG00000000796, F775_42369, EPlATAG00000001992, F775_26325, F775_00460, F775_22495, F775_23175, EPlATAG00000000333, F775_21931, EPlATAG00000001219, F775_09736, F775_06642, F775_05486, F775_26171, F775_29315, F775_18580, EPlATAG00000001936, F775_19414, F775_32827,
F775_28743, F775_09294, F775_06210, F775_01071, EPlATAG00000000762, F775_27542, F775_26015, F775_27961, EPlATAG00000002021, F775_18770, F775_01240, F775_09426, F775_06857, F775_06477, F775_28186, F775_07230, F775_13803, F775_11256, F775_15519, F775_04912, F775_05049, EPlATAG00000002776, F775_06521, F775_12205, F775_30462,
F775_08318, EPlATAG00000001544, F775_19203, F775_32031, F775_21911, F775_08905, F775_24958, F775_01096, F775_12360, F775_26892, F775_03958, EPlATAG00000000021, F775_28484, F775_19541, F775_23917, F775_43187, F775_23790, F775_14675, F775_27429, F775_19271, F775_24830, F775_33292, F775_10330, F775_08916, F775_08944,
F775_08161, F775_22882, EPlATAG00000001805, F775_12119, F775_31453, F775_00785, F775_43537, F775_21436, F775_11219, F775_31212, EPlATAG00000001433, F775_25054, F775_07129, F775_31076, F775_07401, EPlATAG00000000757, F775_31557, F775_29710, F775_19297, F775_19209, F775_14487, F775_43476, F775_13727, F775_07990, F775_27985,
F775_13532, F775_04073, F775_21997, F775_07693, F775_22248, F775_20663, F775_16084, F775_02536, F775_27591, F775_10697, F775_09350, F775_20920, F775_31630, F775_21471, F775_11880, F775_43243, EPlATAG00000000400, F775_33121, F775_13064, F775_22639, F775_11904, EPlATAG00000002616, F775_16535, F775_15392, F775_22548,
F775_28301, F775_26108, EPlATAG00000001946, EPlATAG00000002118, F775_28906, EPlATAG00000002216, F775_13143, F775_15088, F775_26008, F775_33069, F775_16353, F775_01380, F775_03695, F775_07957, F775_05000, EPlATAG00000001342, F775_29906, F775_19008, F775_32152, F775_06921, F775_00169, F775_11738, F775_07755, F775_42530, EPlATAG00000001158,
F775_09228, F775_09120, F775_08952, EPlATAG00000003013, F775_01934, F775_27881, F775_23139, F775_06882, F775_32232, EPlATAG00000002319, F775_16009, F775_07857, EPlATAG00000001401, F775_11918, F775_15998, F775_28144, F775_23063, F775_19016, EPlATAG00000000440, F775_12238, EPlATAG00000000332, F775_19243, F775_14287, F775_06531, F775_31389,
F775_02659, F775_17757, F775_25303, F775_09415, F775_02223, F775_14905, F775_21287, F775_17021, F775_02813, F775_31806, F775_00780, F775_16374, F775_05351, F775_23034, F775_26143, F775_43324, F775_23283, F775_03538, F775_10182, F775_22088, F775_25731, F775_33128, F775_10715, EPlATAG00000010109, F775_26740,
F775_07029, F775_00220, F775_26514, F775_04466, F775_43618, F775_23288, F775_43604, F775_06632, F775_13781, F775_07763, F775_05573, F775_11050, EPlATAG00000000526, F775_32966, EPlATAG00000001604, F775_52347, F775_32776, EPlATAG00000000350, EPlATAG00000002331, F775_10725, F775_26066, EPlATAG00000001368, F775_22560, F775_32922, F775_33219,
EPlATAG00000002086, F775_29949, F775_33082, F775_05344, F775_33035, F775_08454, F775_27258, F775_42856, F775_15054, F775_15360, F775_02570, EPlATAG00000000331, F775_30517, EPlATAG00000001643, F775_02516, F775_13998, F775_14168, F775_28046, F775_02358, F775_03327, EPlATAG00000003116, EPlATAG00000001254, F775_07431, F775_32086, F775_28241,
EPlATAG00000001020, F775_20121, EPlATAG00000002686, F775_02831, F775_28742, F775_12429, F775_15381, F775_11707, F775_05474, F775_09692, F775_10952, F775_04913, EPlATAG00000010063, F775_23382, F775_08553, F775_32852, F775_32393, F775_43247, F775_30808, F775_31718, F775_28338, F775_20891, EPlATAG00000002497, F775_07412, F775_20408,
F775_27722, EPlATAG00000003077, F775_16017, F775_00198, F775_24276, F775_05742, F775_26928, F775_18167, F775_00965, F775_42892, F775_02911, F775_16220, F775_11900, F775_06345, EPlATAG00000000840, F775_00884, F775_04805, F775_05879, F775_16178, F775_25746, EPlATAG00000002496, F775_03589, F775_03306, F775_16466, F775_21142,
EPlATAG00000002060, F775_15603, F775_52643, F775_27746, F775_42539, F775_12818, F775_15313, F775_25348, F775_12322, F775_11065, F775_18332, F775_16218, EPlATAG00000001774, F775_03372, F775_10366, F775_18456, F775_43051, EPlATAG00000002370, F775_24562, F775_25803, F775_30129, F775_18060, F775_31051, F775_01671, F775_26176,
F775_28910, F775_19607, EPlATAG00000002920, F775_23469, F775_07150, F775_30454, F775_05812, F775_18585, F775_22642, F775_28977, F775_22477, F775_21583, F775_19735, F775_30060, F775_29327, EPlATAG00000000314, EPlATAG00000000723, F775_01248, EPlATAG00000002172, F775_27998, F775_08697, F775_10346, F775_14521, F775_22851, F775_43214,
F775_05393, F775_13047, F775_16367, F775_32578, EPlATAG00000010054, F775_08428, F775_29493, F775_11985, F775_13714, F775_13400, EPlATAG00000001542, EPlATAG00000001048, F775_06666, F775_19338, F775_17801, F775_28203, EPlATAG00000001885, F775_01311, F775_30926, F775_17671, F775_31712, F775_17923, F775_01010, EPlATAG00000001326, F775_28147,
F775_30026, F775_16808, F775_01669, F775_22763, F775_03472, EPlATAG00000000466, F775_05534, F775_11837, F775_02996, F775_14622, F775_21319, EPlATAG00000001122, F775_11457, F775_43479, EPlATAG00000000708, F775_43044, F775_52715, F775_07986, F775_30093, EPlATAG00000003080, F775_29881, F775_02133, F775_03913, F775_11585, F775_04424,
F775_11217, EPlATAG00000001722, F775_09506, F775_27828, F775_03616, F775_16026, EPlATAG00000010031, F775_26025, F775_07445, F775_30464, EPlATAG00000001334, F775_27870, F775_21720, F775_22888, F775_01696, EPlATAG00000002865, EPlATAG00000002652, F775_12083, F775_24513, F775_16479, F775_16714, F775_08759, F775_15118, F775_04184, F775_02992,
EPlATAG00000010023, F775_09809, F775_00540, F775_29704, F775_31412, F775_24620, EPlATAG00000000833, F775_08043, F775_16794, F775_14400, F775_22352, F775_21538, F775_25718, EPlATAG00000000283, F775_12645, F775_23189, EPlATAG00000001816, EPlATAG00000000697, F775_01190, EPlATAG00000002323, F775_08232, F775_27846, F775_15367, F775_42404, F775_06157,
F775_09806, EPlATAG00000000017, F775_00284, F775_14835, F775_52151, F775_03301, F775_13239, F775_19245, F775_08910, F775_14026, F775_25697, F775_23654, F775_16835, F775_08176, EPlATAG00000000525, EPlATAG00000000308, F775_22242, F775_16775, EPlATAG00000002647, F775_16328, F775_28495, F775_42400, F775_28285, F775_24285, F775_07533,
EPlATAG00000001304, F775_21993, F775_15082, F775_05242, F775_21721, EPlATAG00000002267, F775_10853, F775_21628, EPlATAG00000002238, EPlATAG00000010090, EPlATAG00000010032, F775_15196, F775_06165, F775_06546, F775_14565, F775_13774, F775_13546, EPlATAG00000002200, F775_18949, F775_11571, F775_04145, F775_28002, F775_10150, F775_11580, F775_28472,
F775_05830, F775_00192, EPlATAG00000000202, F775_30428, EPlATAG00000000118, F775_26544, F775_20474, F775_07553, F775_31227, F775_27110, F775_32491, F775_14985, F775_03534, F775_17893, F775_28650, F775_13873, F775_16874, F775_06188, F775_10800, F775_01898, F775_31853, F775_08461, EPlATAG00000001318, F775_04408, F775_18730,
F775_10763, F775_03597, EPlATAG00000010045, F775_15465, F775_23717, F775_31758, F775_28334, EPlATAG00000002756, F775_03528, F775_23907, EPlATAG00000001545, F775_24148, F775_00933, F775_03746, EPlATAG00000001903, F775_04547, EPlATAG00000010099, F775_32538, EPlATAG00000010097, F775_32358, F775_29029, F775_20737, F775_06826, EPlATAG00000003010, F775_08997,
F775_23050, EPlATAG00000001456, F775_11819, F775_04290, EPlATAG00000000460, F775_07874, F775_15983, F775_27114, F775_09149, F775_01138, F775_09014, F775_14871, F775_07526, EPlATAG00000000372, EPlATAG00000000628, F775_26215, EPlATAG00000002980, F775_16708, F775_13461, F775_31737, F775_22537, F775_05182, F775_31315, F775_14403, F775_05199,
EPlATAG00000000063, EPlATAG00000010034, F775_29412, F775_18991, F775_09282, EPlATAG00000000171, F775_25933, F775_12974, F775_52382, F775_25586, F775_22348, F775_14469, F775_02189, F775_03364, F775_17239, F775_16559, F775_24532, F775_32949, EPlATAG00000000560, F775_25790, F775_03948, F775_13031, F775_01632, EPlATAG00000000107, F775_42574,
F775_29703, F775_05999, F775_07293, F775_08699, F775_15739, F775_01648, F775_22478, F775_24045, F775_32768, F775_09286, F775_12380, F775_01668, F775_14734, F775_00286, F775_14432, F775_00188, F775_32201, F775_12058, F775_10061, F775_14950, F775_08146, F775_23040, F775_20893, F775_42427, F775_18353,
F775_26832, F775_05381, F775_01384, EPlATAG00000010004, F775_27228, F775_12837, F775_13397, F775_24943, F775_22466, F775_28489, EPlATAG00000002133, EPlATAG00000000080, F775_25263, F775_11703, F775_22638, EPlATAG00000003113, F775_52348, F775_13126, F775_07121, F775_08213, F775_07878, F775_31064, F775_27476, F775_09085, F775_03576,
F775_01392, F775_06797, F775_01523, EPlATAG00000003086, EPlATAG00000001093, F775_27555, F775_23622, F775_07207, F775_18873, F775_08177, F775_12876, EPlATAG00000002113, F775_12612, F775_23191, F775_43411, F775_13541, F775_07825, F775_11539, F775_19445, F775_19244, F775_18878, F775_25992, F775_24184, F775_04546, F775_17828,
F775_24788, F775_17926, F775_18874, F775_01490, F775_26089, F775_26782, F775_06579, F775_30803, F775_15753, EPlATAG00000000246, F775_04951, F775_25945, F775_20132, F775_09907, F775_42948, F775_14202, F775_32749, F775_20091, F775_22445, F775_31350, F775_21427, F775_30927, EPlATAG00000000516, F775_11792, F775_10498,
F775_18656, F775_03422, F775_14427, F775_03121, EPlATAG00000001343, EPlATAG00000001469, EPlATAG00000002507, F775_06480, F775_09393, F775_16806, F775_01199, F775_18331, F775_23787, F775_10264, F775_02567, F775_02815, F775_08978, F775_24597, F775_42959, EPlATAG00000000744, F775_01653, F775_19104, F775_04076, F775_24375, EPlATAG00000000835,
F775_52361, EPlATAG00000000688, EPlATAG00000002309, F775_31525, EPlATAG00000000404, F775_07524, F775_24311, EPlATAG00000010085, F775_22315, F775_04412, F775_32093, F775_00218, F775_10076, F775_30156, F775_26155, F775_06747, F775_06694, F775_05850, EPlATAG00000000374, F775_12317, F775_22820, F775_11803, F775_25032, F775_22125, F775_09255,
F775_27586, EPlATAG00000000842, F775_25298, F775_15843, F775_23027, EPlATAG00000010083, F775_26558, F775_05814, F775_04275, F775_19666, F775_25149, F775_07119, F775_13382, F775_16594, F775_27226, F775_33174, EPlATAG00000001900, F775_01467, F775_30768, F775_33067, F775_16403, F775_43140, F775_29513, F775_30986, F775_27161,
EPlATAG00000002242, EPlATAG00000001230, EPlATAG00000001022, EPlATAG00000000502, F775_07677, F775_08180, EPlATAG00000000091, EPlATAG00000000994, EPlATAG00000010029, F775_19396, F775_18198, F775_22498, F775_18422, F775_00779, F775_17404, F775_11054, F775_29565, EPlATAG00000002469, EPlATAG00000001824, F775_03947, F775_27462, F775_07233, F775_22197, EPlATAG00000002854, F775_22392,
F775_32159, F775_25267, F775_28592, EPlATAG00000001807, F775_28973, F775_01453, F775_10536, F775_52073, F775_03542, F775_43333, F775_08847, F775_31245, F775_09574, F775_52080, EPlATAG00000002998, F775_22151, EPlATAG00000000059, F775_29874, F775_30160, EPlATAG00000001089, F775_08608, EPlATAG00000001852, F775_08133, F775_24694, EPlATAG00000001827,
F775_20095, F775_25860, F775_15252, F775_06966, EPlATAG00000000474, F775_25802, F775_17776, EPlATAG00000000368, EPlATAG00000002651, EPlATAG00000001197, F775_08242, F775_14470, EPlATAG00000010038, F775_21981, F775_06594, F775_24389
